L-tryptophan biosynthesis in Anaerobacillus alkalidiazotrophicus

Class: Amino-acid biosynthesis. Proteins placed by automatic annotation (unreviewed entries).

Sub-pathway: L-tryptophan from chorismate
Step 5 of 5: tryptophan synthase (EC 4.2.1.20). Genes: trpB (BKP45_09945, A0A1S2M6L5)
  (1S,2R)-1-C-(indol-3-yl)glycerol 3-phosphate + L-serine = D-glyceraldehyde 3-phosphate + L-tryptophan + H2O [RHEA:10532]
